Phosphatidylethanolamine biosynthesis in Streptomyces paludis

Class: Phospholipid metabolism. Proteins placed by automatic annotation (unreviewed entries).

Sub-pathway: phosphatidylethanolamine from CDP-diacylglycerol
Step 2 of 2: phosphatidylserine decarboxylase (EC 4.1.1.65). Genes: psd (DVK44_29725, A0A345HWV6)
  a 1,2-diacyl-sn-glycero-3-phospho-L-serine + H(+) = a 1,2-diacyl-sn-glycero-3-phosphoethanolamine + CO2 [RHEA:20828]
